One subsystem of EMBL GEMs Salinibacter ruber DSM 13855 DSM 13855 M31, a genome-scale metabolic model of Salinibacter ruber DSM 13855 DSM 13855 M31: 8 reactions and 4 genes.
The model file names no subsystems; reactions are grouped by the subsystem or pathway that their identifiers have in BiGG, VMH, KEGG or MetaCyc, so a group may be only a fragment of its pathway.

1. L-alanine dehydrogenase, EC 1.4.1.1
   L-Alanine + H2O + NAD+ => H+ + NADH + Ammonium + Pyruvate  (cytosol)
   Genes: YP_445036.1

2. Citramalate synthase
   Acetyl-CoA + H2O + Pyruvate => CoA + H+ + Citramalate  (cytosol)
   Genes: YP_446259.1

3. Citramalate dehydratase
   Citramalate <=> H2O + Citraconate  (cytosol)

4. 3-methylmalate hydratase, EC 4.2.1.35
   H2O + Citraconate <=> D-erythro-3-Methylmalate  (cytosol)

5. 3-methylmalate dehydrogenase, EC 1.1.1
   NAD+ + D-erythro-3-Methylmalate => H+ + NADH + 2-methyl-3-oxosuccinate  (cytosol)
   Genes: YP_446253.1

6. 2-methyl-3-oxosuccinate decarboxylation, EC 4.1.1.3
   H+ + 2-methyl-3-oxosuccinate => 2-Oxobutanoate + CO2  (cytosol)
   Genes: none (spontaneous)

7. Ornithine transacetylase, EC 2.3.1.35
   N2-Acetyl-L-ornithine + L-Glutamate <=> N-Acetyl-L-glutamate + Ornithine  (cytosol)
   Genes: YP_444904.1

8. Phosphoserine:homoserine phosphotransferase
   L-Homoserine + O-Phospho-L-serine => O-Phospho-L-homoserine + L-Serine  (cytosol)

Subsystem: Amino Acid Metabolism